EMBL GEMs Thermus filiformis ATCC 43280: Alternate Carbon Metabolism
Organism: Thermus filiformis ATCC 43280
77 reactions and 63 genes.
The model file names no subsystems; reactions are grouped by the subsystem or pathway that their identifiers have in BiGG, VMH, KEGG or MetaCyc, so a group may be only a fragment of its pathway.

1. S-Propane-1,2-diol facilitated transport (12PPDt)
   (S)-Propane-1,2-diol [extracellular space] <=> (S)-Propane-1,2-diol [cytosol]

2. 2hh24dd hydratase (2HH24DDH1)
   H2O + 2-Hydroxyhepta-2-4-dienedioate => 2,4-Dihydroxyhept-2-enedioate  (cytosol)
   Genes: WP_045246263.1

3. 2,4-dihydroxyhept-2-ene-1,7-dioic acid aldolase (DHEDAA), EC 4.1.2.52
   2,4-Dihydroxyhept-2-enedioate => Pyruvate + Succinic semialdehyde  (cytosol)

4. 5-dehydro-D-gluconate reductase (5DGLCNR), EC 1.1.1.69
   5-Dehydro-D-gluconate + H+ + Nicotinamide adenine dinucleotide phosphate - reduced <=> D-Gluconate + Nicotinamide adenine dinucleotide phosphate  (cytosol)
   Genes: WP_045246320.1

5. N-acetylmuramate 6-phosphate hydrolase (ACM6PH), EC 4.2.1.126
   N-acetylmuramate 6-phosphate + H2O => N-Acetyl-D-glucosamine 6-phosphate + D-Lactate  (cytosol)

6. N-acetylglucosamine-6-phosphate deacetylase (AGDC), EC 3.5.1.25
   N-Acetyl-D-glucosamine 6-phosphate + H2O => Acetate + D-Glucosamine 6-phosphate  (cytosol)
   Genes: WP_038064365.1

7. N-acetylmannosamine 6-phosphate epimerase (AMANAPEr), EC 5.1.3.9
   N-Acetyl-D-mannosamine 6-phosphate <=> N-Acetyl-D-glucosamine 6-phosphate  (cytosol)

8. Alcohol dehydrogenase (glycerol) (ALCD19), EC 1.1.1.72
   D-Glyceraldehyde + H+ + Nicotinamide adenine dinucleotide - reduced <=> Glycerol + Nicotinamide adenine dinucleotide  (cytosol)

9. Glycerol kinase (GLYK), EC 2.7.1.30
   ATP + Glycerol => ADP + Glycerol 3-phosphate + H+  (cytosol)
   Genes: WP_045245879.1

10. Glycerol-3-phosphate dehydrogenase (NADP) (G3PD2), EC 1.1.1.94
   Glycerol 3-phosphate + Nicotinamide adenine dinucleotide phosphate <=> Dihydroxyacetone phosphate + H+ + Nicotinamide adenine dinucleotide phosphate - reduced  (cytosol)
   Genes: WP_038063651.1

11. Tagatose-bisphosphate aldolase (TGBPA), EC 4.1.2.40
   D-Tagatose 1,6-biphosphate <=> Dihydroxyacetone phosphate + Glyceraldehyde 3-phosphate  (cytosol)

12. N-acetyl-D-mannosamine kinase (AMANK), EC 2.7.1.60
   N-Acetyl-D-mannosamine + ATP => N-Acetyl-D-mannosamine 6-phosphate + ADP + H+  (cytosol)
   Genes: WP_038062350.1

13. L-fucose isomerase (ARABDI), EC 5.3.1.3
   D Arabinose <=> D-Ribulose  (cytosol)
   Genes: WP_038063068.1

14. Butyraldehyde:ferredoxin oxidoreductase (BUTAFDOR)
   Butanal + H2O + Ferredoxin (oxidized form 4:2) <=> Butyrate (n-C4:0) + 3 H+ + Ferredoxin (reduced form 4:2)  (cytosol)
   Genes: WP_038067011.1

15. Pyruvate synthase (POR3b)
   2-Oxobutanoate + Coenzyme A + Ferredoxin (oxidized form 4:2) <=> CO2 + H+ + Propanoyl-CoA + Ferredoxin (reduced form 4:2)  (cytosol)

16. 4-methyl-2-oxopentaoate dehydrogenase (ferredoxin) (VOR1b)
   4-Methyl-2-oxopentanoate + Coenzyme A + Ferredoxin (oxidized form 4:2) <=> CO2 + H+ + Isovaleryl-CoA + Ferredoxin (reduced form 4:2)  (cytosol)

17. 3-oxoacid CoA-transferase (Succinyl-CoA: 3-methylbutanoate) (OCOAT2r)
   Succinyl-CoA + 3-Methylbutanoic acid <=> Succinate + Isovaleryl-CoA  (cytosol)

18. 3,5-cyclic-nucleotide phosphodiesterase (CDGUNPD)
   H2O + Cyclic diguanosine monophosphate => H+ + 5-Phosphoguanylyl(3->5)guanosine  (cytosol)
   Genes: WP_038064273.1 or WP_038064881.1 or WP_038067134.1 or WP_038067394.1 or WP_045245943.1

19. Deoxyribokinase (DRBK), EC 2.7.1.15
   ATP + Deoxyribose => 2-Deoxy-D-ribose 5-phosphate + ADP + H+  (cytosol)
   Genes: WP_038061518.1

20. Deoxyribose-phosphate aldolase (DRPA), EC 4.1.2.4
   2-Deoxy-D-ribose 5-phosphate => Acetaldehyde + Glyceraldehyde 3-phosphate  (cytosol)
   Genes: WP_038062571.1

21. Acetaldehyde:ferredoxin oxidoreductase (ACAFDOR)
   Acetaldehyde + H2O + Ferredoxin (oxidized form 4:2) => Acetate + 3 H+ + Ferredoxin (reduced form 4:2)  (cytosol)
   Genes: WP_038067011.1

22. Aldehyde dehydrogenase (acetaldehyde, NAD) (ALDD2x), EC 1.2.1.5
   Acetaldehyde + H2O + Nicotinamide adenine dinucleotide => Acetate + 2 H+ + Nicotinamide adenine dinucleotide - reduced  (cytosol)
   Genes: WP_038064525.1

23. Phosphopentomutase 2 (deoxyribose) (PPM2), EC 5.4.2.7
   2-Deoxy-D-ribose 1-phosphate <=> 2-Deoxy-D-ribose 5-phosphate  (cytosol)
   Genes: WP_038066420.1

24. Formyl-CoA Transferase (FORCT), EC 2.8.3.16
   Formyl-CoA + Oxalate <=> Formate + Oxalyl-CoA  (cytosol)
   Genes: WP_038061871.1

25. A-galactosidase (melibiose) (GALS3), EC 3.2.1.22
   H2O + Melibiose => D-Galactose + D-Glucose  (cytosol)
   Genes: WP_038060368.1 or WP_038064124.1 or WP_053043523.1

26. Galactokinase (GALKr), EC 2.7.1.6
   ATP + D-Galactose <=> ADP + Alpha-D-Galactose 1-phosphate + H+  (cytosol)
   Genes: WP_038067029.1

27. UDPglucose--hexose-1-phosphate uridylyltransferase (UGLT), EC 2.7.7.12
   Alpha-D-Galactose 1-phosphate + UDPglucose <=> D-Glucose 1-phosphate + UDPgalactose  (cytosol)

28. Phosphoglucomutase (PGMT), EC 5.4.2.5
   D-Glucose 1-phosphate <=> D-Glucose 6-phosphate  (cytosol)
   Genes: WP_038060903.1 or WP_038061636.1 or WP_045246247.1

29. Alpha,alpha-trehalose-phosphate synthase (UDP-forming) (TRE6PS), EC 2.4.1.15
   D-Glucose 6-phosphate + UDPglucose => H+ + Alpha,alpha'-Trehalose 6-phosphate + UDP  (cytosol)

30. Trehalose-6-phosphate hydrolase (TRE6PH), EC 3.2.1.93
   H2O + Alpha,alpha'-Trehalose 6-phosphate => D-Glucose 6-phosphate + D-Glucose  (cytosol)
   Genes: WP_038067048.1

31. Xylose isomerase (XYLI2), EC 5.3.1.5
   D-Glucose <=> D-Fructose  (cytosol)
   Genes: WP_038062347.1

32. Hexokinase (D-fructose:ATP) (HEX7), EC 2.7.1.4
   ATP + D-Fructose => ADP + D-Fructose 6-phosphate + H+  (cytosol)
   Genes: WP_038060981.1

33. Mannose-6-phosphate isomerase (MAN6PI), EC 5.3.1.8
   D-Mannose 6-phosphate <=> D-Fructose 6-phosphate  (cytosol)
   Genes: WP_038064321.1

34. UDPglucose 4-epimerase (UDPG4E), EC 5.1.3.2
   UDPglucose <=> UDPgalactose  (cytosol)
   Genes: WP_038061559.1 or WP_038065304.1

35. Galactitol-1-phosphate dehydrogenase (GLTPD), EC 1.1.1.251, 1.1.1.
   Galactitol 1-phosphate + Nicotinamide adenine dinucleotide <=> H+ + Nicotinamide adenine dinucleotide - reduced + D-Tagatose 6-phosphate  (cytosol)

36. Phosphofructokinase (PFK_2), EC 2.7.1.56
   ATP + D-Tagatose 6-phosphate => ADP + H+ + D-Tagatose 1,6-biphosphate  (cytosol)
   Genes: WP_038062826.1

37. Hydroxypyruvate reductase (NADH) (HPYRRx), EC 1.1.1.81
   H+ + Hydroxypyruvate + Nicotinamide adenine dinucleotide - reduced => (R)-Glycerate + Nicotinamide adenine dinucleotide  (cytosol)
   Genes: WP_038067320.1 or WP_038067741.1

38. Tartronate semialdehyde reductase (TRSARr), EC 1.1.1.60
   2-Hydroxy-3-oxopropanoate + H+ + Nicotinamide adenine dinucleotide - reduced <=> (R)-Glycerate + Nicotinamide adenine dinucleotide  (cytosol)
   Genes: WP_038061288.1

39. Hydroxypyruvate reductase (NADPH) (HPYRRy), EC 1.1.1.81
   H+ + Hydroxypyruvate + Nicotinamide adenine dinucleotide phosphate - reduced => (R)-Glycerate + Nicotinamide adenine dinucleotide phosphate  (cytosol)
   Genes: WP_038067320.1

40. B-galactosidase (LACZ), EC 3.2.1.23
   H2O + Lactose => D-Galactose + D-Glucose  (cytosol)
   Genes: WP_038060366.1 or WP_045246313.1

41. 2-methylcitrate dehydratase (MCITD), EC 4.2.1.79
   2-Methylcitrate => Cis-2-Methylaconitate + H2O  (cytosol)

42. 2-methylisocitrate dehydratase (MICITDr), EC 4.2.1.99
   Cis-2-Methylaconitate + H2O <=> Methylisocitrate  (cytosol)
   Genes: WP_038064027.1

43. Methylmalonyl-CoA mutase (MMM2), EC 5.4.99.2
   Succinyl-CoA => (R)-Methylmalonyl-CoA  (cytosol)
   Genes: WP_038060282.1 and WP_038061915.1

44. Methylmalonyl-CoA epimerase (MME), EC 5.1.99.1
   (R)-Methylmalonyl-CoA <=> (S)-Methylmalonyl-CoA  (cytosol)
   Genes: WP_038063686.1 or WP_038065628.1

45. Methylmalonyl-CoA decarboxylase (MMCD), EC 4.1.1.9
   H+ + (S)-Methylmalonyl-CoA => CO2 + Propanoyl-CoA  (cytosol)

46. Maltose trehalose isomerase (MTI), EC 5.4.99.16
   Trehalose <=> Maltose  (cytosol)

47. Amylomaltase (maltotriose) (AMALT1), EC 2.4.1.25
   Maltose + Maltotriose => D-Glucose + Maltotetraose  (cytosol)
   Genes: WP_038066879.1

48. Amylomaltase (maltotetraose) (AMALT2), EC 2.4.1.25
   Maltose + Maltotetraose => D-Glucose + Maltopentaose  (cytosol)
   Genes: WP_038066879.1

49. Amylomaltase (maltopentaose) (AMALT3), EC 2.4.1.25
   Maltose + Maltopentaose => D-Glucose + Maltohexaose  (cytosol)
   Genes: WP_038066879.1

50. Amylomaltase (maltohexaose) (AMALT4), EC 2.4.1.25
   Maltose + Maltohexaose => D-Glucose + Maltoheptaose  (cytosol)
   Genes: WP_038066879.1

51. Maltodextrin glucosidase (maltoheptaose) (MLTG5), EC 3.2.1.20
   H2O + Maltoheptaose => D-Glucose + Maltohexaose  (cytosol)
   Genes: WP_038062421.1 or WP_038064124.1 or WP_038067048.1 or WP_053043523.1

52. Maltodextrin glucosidase (maltohexaose) (MLTG4), EC 3.2.1.20
   H2O + Maltohexaose => D-Glucose + Maltopentaose  (cytosol)
   Genes: WP_038062421.1 or WP_038064124.1 or WP_038067048.1 or WP_053043523.1

53. Maltodextrin glucosidase (maltopentaose) (MLTG3), EC 3.2.1.74
   H2O + Maltopentaose => D-Glucose + Maltotetraose  (cytosol)
   Genes: WP_038062421.1 or WP_038064124.1 or WP_038067048.1 or WP_053043523.1

54. Maltodextrin glucosidase (maltotetraose) (MLTG2)
   H2O + Maltotetraose => D-Glucose + Maltotriose  (cytosol)
   Genes: WP_038062421.1 or WP_038064124.1 or WP_038067048.1 or WP_053043523.1

55. Maltodextrin glucosidase (maltotriose) (MLTG1), EC 3.2.1.20
   H2O + Maltotriose => D-Glucose + Maltose  (cytosol)
   Genes: WP_038062421.1 or WP_038064124.1 or WP_038067048.1 or WP_053043523.1

56. 2-oxopent-4-enoate hydratase (OP4ENH), EC 4.2.1.80
   H2O + 2-Oxopent-4-enoate => 4-Hydroxy-2-oxopentanoate  (cytosol)
   Genes: WP_038067353.1 or WP_038067357.1

57. 4-hydroxy-2-oxopentanoate aldolase (HOPNTAL), EC 4.1.3.39
   4-Hydroxy-2-oxopentanoate => Acetaldehyde + Pyruvate  (cytosol)
   Genes: WP_038063672.1

58. Phenylacetate-CoA ligase (PACCOAL), EC 6.2.1.30
   ATP + Coenzyme A + Phenylacetic acid => AMP + Phenylacetyl-CoA + Diphosphate  (cytosol)
   Genes: WP_038064179.1

59. Ring 1,2-phenylacetyl-CoA epoxidase (NADPH) (PACCOAE)
   H+ + Nicotinamide adenine dinucleotide phosphate - reduced + O2 + Phenylacetyl-CoA => H2O + Nicotinamide adenine dinucleotide phosphate + Ring 1,2-epoxyphenylacetyl-CoA  (cytosol)

60. Ring 1,2-epoxyphenylacetyl-CoA isomerase (oxepin-CoA forming) (REPHACCOAI)
   Ring 1,2-epoxyphenylacetyl-CoA <=> 2-oxepin-2(3H)-ylideneacetyl-CoA  (cytosol)
   Genes: WP_038065201.1

61. Oxepin-CoA hydrolase/ 3-oxo-5,6-dehydrosuberyl-CoA semialdehyde dehydrogenase (NADP+) (OXCOAHDH)
   2-oxepin-2(3H)-ylideneacetyl-CoA + 2 H2O + Nicotinamide adenine dinucleotide phosphate => 3-oxo-5,6-dehydrosuberyl-CoA + 2 H+ + Nicotinamide adenine dinucleotide phosphate - reduced  (cytosol)
   Genes: WP_045246304.1

62. 3-oxo-5,6-dehydrosuberyl-CoA thiolase (OXDHCOAT), EC 2.3.1.223
   3-oxo-5,6-dehydrosuberyl-CoA + Coenzyme A => 2,3-dehydroadipyl-CoA + Acetyl-CoA  (cytosol)
   Genes: WP_038065201.1 and WP_045246499.1

63. 2,3-dehydroadipyl-CoA hydratase (DHACOAH), EC 4.2.1.17
   2,3-dehydroadipyl-CoA + H2O <=> (3S)-3-Hydroxyadipyl-CoA  (cytosol)
   Genes: WP_038062307.1

64. 3-hydroxyadipyl-CoA dehydrogenase (NAD+) (HADPCOADH3), EC 1.1.1.35
   (3S)-3-Hydroxyadipyl-CoA + Nicotinamide adenine dinucleotide <=> H+ + Nicotinamide adenine dinucleotide - reduced + 3-Oxoadipyl-CoA  (cytosol)

65. Phosphoglycolate phosphatase (PGLYCP), EC 3.1.3.18
   2-Phosphoglycolate + H2O => Glycolate + Phosphate  (cytosol)
   Genes: WP_038060755.1 or WP_038062695.1 or WP_038066162.1

66. Glycolate oxidase (GLYCTO2)
   Glycolate + Ubiquinone-8 => Glyoxylate + Ubiquinol-8  (cytosol)
   Genes: (WP_038064297.1 and WP_038064299.1) or (WP_038061245.1 and WP_038064297.1 and WP_038064300.1)

67. Glycine transaminase (GLYTA), EC 2.6.1.44
   L-Glutamate + Glyoxylate => 2-Oxoglutarate + Glycine  (cytosol)
   Genes: WP_038064630.1

68. Glycolate oxidase (GLYCTO3)
   Glycolate + Menaquinone 8 => Glyoxylate + Menaquinol 8  (cytosol)
   Genes: (WP_038064297.1 and WP_038064299.1) or (WP_038061245.1 and WP_038064297.1 and WP_038064300.1)

69. Glycolate oxidase (GLYCTO4)
   2-Demethylmenaquinone 8 + Glycolate => 2-Demethylmenaquinol 8 + Glyoxylate  (cytosol)
   Genes: (WP_038064297.1 and WP_038064299.1) or (WP_038061245.1 and WP_038064297.1 and WP_038064300.1)

70. Phosphomannomutase (PMANM), EC 5.4.2.8
   D-Mannose 1-phosphate <=> D-Mannose 6-phosphate  (cytosol)
   Genes: WP_038061636.1

71. Propanal:ferredoxin oxidoreductase (PPAAFDOR)
   H2O + Propanal + Ferredoxin (oxidized form 4:2) => 3 H+ + Propionate (n-C3:0) + Ferredoxin (reduced form 4:2)  (cytosol)
   Genes: WP_038067011.1

72. Acetate-CoA ligase (ADP-forming) (ACCOAL), EC 6.2.1.13
   ATP + Coenzyme A + Propionate (n-C3:0) => ADP + Phosphate + Propanoyl-CoA  (cytosol)
   Genes: WP_038060317.1

73. Phosphopentomutase (PPM), EC 5.4.2, 5.4.2.2, 5.4.2.7
   Alpha-D-Ribose 1-phosphate <=> Alpha-D-Ribose 5-phosphate  (cytosol)
   Genes: WP_038061636.1 or WP_038066420.1

74. Ribokinase (RBK), EC 2.7.1.15
   ATP + D-Ribose => ADP + H+ + Alpha-D-Ribose 5-phosphate  (cytosol)
   Genes: WP_038061518.1 or WP_038062386.1

75. Sucrose hydrolyzing enzyme (SUCR), EC 3.2.1.48
   H2O + Sucrose => D-Fructose + D-Glucose  (cytosol)
   Genes: WP_038067048.1

76. Xylose isomerase (XYLI1), EC 5.3.1.5
   D-Xylose <=> D-Xylulose  (cytosol)
   Genes: WP_038062347.1

77. Xylulokinase (XYLK), EC 2.7.1.17
   ATP + D-Xylulose => ADP + H+ + D-Xylulose 5-phosphate  (cytosol)
   Genes: WP_038062344.1

Genes: WP_045246263.1, WP_045246320.1, WP_038067011.1, WP_038060317.1, WP_038064365.1, WP_038064525.1, WP_038066879.1, WP_038062350.1, WP_038063068.1, WP_038064273.1, WP_038064881.1, WP_038067134.1, WP_038067394.1, WP_045245943.1, WP_038062307.1, WP_038061518.1, WP_038062571.1, WP_038061871.1, WP_038063651.1, WP_038067029.1, WP_038060368.1, WP_038064124.1, WP_053043523.1, WP_038064297.1, WP_038064299.1, WP_038061245.1, WP_038064300.1, WP_045245879.1, WP_038064630.1, WP_038060981.1, WP_038063672.1, WP_038067320.1, WP_038067741.1, WP_038060366.1, WP_045246313.1, WP_038064321.1, WP_038064027.1, WP_038062421.1, WP_038067048.1, WP_038063686.1, WP_038065628.1, WP_038060282.1, WP_038061915.1, WP_038067353.1, WP_038067357.1, WP_045246304.1, WP_038065201.1, WP_045246499.1, WP_038064179.1, WP_038062826.1, WP_038060755.1, WP_038062695.1, WP_038066162.1, WP_038060903.1, WP_038061636.1, WP_045246247.1, WP_038066420.1, WP_038062386.1, WP_038061288.1, WP_038061559.1, WP_038065304.1, WP_038062347.1, WP_038062344.1